L-methionine biosynthesis via de novo pathway in Helcobacillus massiliensis

Class: Amino-acid biosynthesis. Proteins placed by automatic annotation (unreviewed entries).

Sub-pathway: L-homoserine from L-aspartate
Step 1 of 3: aspartate kinase (EC 2.7.2.4). Genes: FHX50_001594 (A0A839QTA6), FHX50_001593 (A0A839QZB5)
  L-aspartate + ATP = 4-phospho-L-aspartate + ADP [RHEA:23776]
Step 2 of 3: aspartate-semialdehyde dehydrogenase (EC 1.2.1.11). Genes: asd (FHX50_001595, A0A839QS37)
  L-aspartate 4-semialdehyde + phosphate + NADP(+) = 4-phospho-L-aspartate + NADPH + H(+) [RHEA:24284]
Step 3 of 3: homoserine dehydrogenase (EC 1.1.1.3). Genes: FHX50_000356 (A0A839QR23)
  L-homoserine + NAD(+) = L-aspartate 4-semialdehyde + NADH + H(+) [RHEA:15757]
  L-homoserine + NADP(+) = L-aspartate 4-semialdehyde + NADPH + H(+) [RHEA:15761]

Sub-pathway: O-acetyl-L-homoserine from L-homoserine
Step 1 of 1: homoserine O-acetyltransferase (EC 2.3.1.31). Genes: metXA (FHX50_000529, A0A839QWA9)
  L-homoserine + acetyl-CoA = O-acetyl-L-homoserine + CoA [RHEA:13701]
